# Butanoate metabolism - Chryseobacterium bernardetii
KEGG pathway cben00650
Organism: Chryseobacterium bernardetii (Prokaryotes > Bacteria > Bacteroidota > Chryseobacterium)
Derived from the reference map by orthology, which does not show that the pathway is active here.
Class: Metabolism > Carbohydrate metabolism

Ketone body biosynthesis, acetyl-CoA => acetoacetate/3-hydroxybutyrate/acetone (module M00088, partly present)
(1) Acetyl-CoA <=> Acetoacetyl-CoA. 2 Acetyl-CoA <=> CoA + Acetoacetyl-CoA (R00238, EC 2.3.1.9). Catalysed by acetyl-CoA C-acetyltransferase: EG339_06720, EG339_16870, EG339_18985.
(2) Acetoacetyl-CoA + Acetyl-CoA => (S)-3-Hydroxy-3-methylglutaryl-CoA. (S)-3-Hydroxy-3-methylglutaryl-CoA + CoA <=> Acetyl-CoA + H2O + Acetoacetyl-CoA (R01978, EC 2.3.3.10). Catalysed by hydroxymethylglutaryl-CoA synthase: EG339_23300.
(3) (S)-3-Hydroxy-3-methylglutaryl-CoA => Acetoacetate + Acetyl-CoA. (S)-3-Hydroxy-3-methylglutaryl-CoA <=> Acetyl-CoA + Acetoacetate (R01360, EC 4.1.3.4). Catalysed by hydroxymethylglutaryl-CoA lyase: EG339_05975.
(4) Acetoacetate <=> (R)-3-Hydroxybutanoate. Reaction R01361. No gene is listed for this step.
(5) From the product of step 3: Acetoacetate => Acetone. Reaction R01366. No gene is listed for this step.

Further reactions
- Succinate semialdehyde => Succinate. Succinate semialdehyde + NAD+ + H2O <=> Succinate + NADH + H+ (R00713, EC 1.2.1.16). Catalysed by succinate-semialdehyde dehydrogenase / glutarate-semialdehyde dehydrogenase: EG339_03030.
- Succinate semialdehyde => Succinate. Succinate semialdehyde + NADP+ + H2O <=> Succinate + NADPH + H+ (R00714, EC 1.2.1.16, 1.2.1.79). Catalysed by succinate-semialdehyde dehydrogenase / glutarate-semialdehyde dehydrogenase: EG339_03030.
- Acetoacetate <=> Acetoacetyl-CoA. Succinyl-CoA + Acetoacetate <=> Succinate + Acetoacetyl-CoA (R00410, EC 2.8.3.5). Catalysed by 3-oxoacid CoA-transferase subunit A: EG339_13920; 3-oxoacid CoA-transferase subunit B: EG339_13930.
- Succinate <=> Fumarate. Quinone + Succinate <=> Hydroquinone + Fumarate (R02164, EC 1.3.5.1). Catalysed by succinate dehydrogenase flavoprotein subunit: EG339_03105, EG339_23670; succinate dehydrogenase iron-sulfur subunit: EG339_03100, EG339_23675; succinate dehydrogenase cytochrome b subunit: EG339_03110, EG339_23665.
- Pyruvate => (S)-2-Acetolactate. (S)-2-Acetolactate + CO2 <=> 2 Pyruvate (R00226, EC 2.2.1.6). Catalysed by acetolactate synthase I/II/III large subunit: ilvB (EG339_13440); acetolactate synthase I/III small subunit: EG339_13445.
- Crotonoyl-CoA <=> (S)-3-Hydroxybutanoyl-CoA. (S)-3-Hydroxybutanoyl-CoA <=> Crotonoyl-CoA + H2O (R03026, EC 4.2.1.150). Catalysed by short-chain-enoyl-CoA hydratase: EG339_04205.
- (S)-3-Hydroxybutanoyl-CoA <=> Acetoacetyl-CoA. (S)-3-Hydroxybutanoyl-CoA + NAD+ <=> Acetoacetyl-CoA + NADH + H+ (R01975, EC 1.1.1.35). Catalysed by 3-hydroxyacyl-CoA dehydrogenase: EG339_17250.
- (S)-3-Hydroxybutanoyl-CoA <=> Acetoacetyl-CoA. (S)-3-Hydroxybutanoyl-CoA + NADP+ <=> Acetoacetyl-CoA + NADPH + H+ (R01976, EC 1.1.1.157). Catalysed by 3-hydroxybutyryl-CoA dehydrogenase: EG339_08535, EG339_20505, EG339_23085.
- Succinyl-CoA <=> Succinate. Succinyl-CoA + Acetate <=> Acetyl-CoA + Succinate (R10343, EC 2.8.3.18). Catalysed by succinyl-CoA:acetate CoA-transferase: EG339_10505.
